1-deoxy-D-xylulose 5-phosphate biosynthesis in Endozoicomonas numazuensis

Class: Metabolic intermediate biosynthesis. Proteins placed by automatic annotation (unreviewed entries).

Sub-pathway: 1-deoxy-D-xylulose 5-phosphate from D-glyceraldehyde 3-phosphate and pyruvate
Step 1 of 1: 1-deoxy-D-xylulose-5-phosphate synthase (EC 2.2.1.7). Genes: dxs (GZ78_19725, A0A081NEL2)
  D-glyceraldehyde 3-phosphate + pyruvate + H(+) = 1-deoxy-D-xylulose 5-phosphate + CO2 [RHEA:12605]
